Target: CALCA
Organism: Homo sapiens
Evidence: text mining, prediction, high-throughput screens or automatic expansion of pathway diagrams; not curated as such by hand
Identifier: P06881
Protein name: Calcitonin gene-related peptide 1

Text-mined or predicted regulation:
- CEBPB (CCAAT/enhancer-binding protein beta) induces transcription of CALCA [ExTRI; PMID 18650268, 19261615, 22905241]
- SP1 (Transcription factor Sp1) induces transcription of CALCA [ExTRI; PMID 18353772, 7721877]
- AR (Androgen receptor) represses transcription of CALCA [GEREDB; PMID 19692580]
- ATF3 (Cyclic AMP-dependent transcription factor ATF-3) induces transcription of CALCA [ExTRI; PMID 22905241]
- CTBP2 (C-terminal-binding protein 2) induces transcription of CALCA [ExTRI; PMID 19798104]
- DDIT3 (DNA damage-inducible transcript 3 protein) induces transcription of CALCA [ExTRI; PMID 22905241]
- DDIT3 (DDIT3 upstream open reading frame protein) induces transcription of CALCA [ExTRI; PMID 22905241]
- ESR1 (Estrogen receptor) induces transcription of CALCA [ExTRI; PMID 8751579]
- GRHL3 (Grainyhead-like protein 3 homolog) induces transcription of CALCA [ExTRI; PMID 18676825]
- GTF2IRD1 (General transcription factor II-I repeat domain-containing protein 1) induces transcription of CALCA [ExTRI; PMID 7690720]
- KCNIP3 (Calsenilin) induces transcription of CALCA [ExTRI; PMID 16840549]
- KLF3 (Krueppel-like factor 3) induces transcription of CALCA [ExTRI; PMID 19798104]
- KLF8 (Krueppel-like factor 8) induces transcription of CALCA [ExTRI; PMID 18353772]
- MECOM (Histone-lysine N-methyltransferase MECOM) induces transcription of CALCA [ExTRI; PMID 11587364]
- MYC (Myc proto-oncogene protein) induces transcription of CALCA [GEREDB; PMID 7956923]
- NCOA3 (Nuclear receptor coactivator 3) induces transcription of CALCA [ExTRI; PMID 17360478]
- NFE2L2 (Nuclear factor erythroid 2-related factor 2) induces transcription of CALCA [ExTRI; PMID 21596795]
- NFKB1 complex induces transcription of CALCA [ExTRI; PMID 10416616]
- NFKB1+NFKB2 complex induces transcription of CALCA [ExTRI; PMID 10416616]
- NFKB1+REL complex induces transcription of CALCA [ExTRI; PMID 10416616]
- NFKB1+RELA complex induces transcription of CALCA [ExTRI; PMID 10416616]
- NFKB1+RELB complex induces transcription of CALCA [ExTRI; PMID 10416616]
- NFKB2 complex induces transcription of CALCA [ExTRI; PMID 10416616]
- NFKB2+REL complex induces transcription of CALCA [ExTRI; PMID 10416616]
- NFKB2+RELA complex induces transcription of CALCA [ExTRI; PMID 10416616]
- NFKB2+RELB complex induces transcription of CALCA [ExTRI; PMID 10416616]
- NKX2-1 (Homeobox protein Nkx-2.1) induces transcription of CALCA [ExTRI, GEREDB; PMID 17412341]
- RARA (Retinoic acid receptor alpha) induces transcription of CALCA [ExTRI; PMID 8413210]
- REL complex induces transcription of CALCA [ExTRI; PMID 10416616]
- RELA complex induces transcription of CALCA [ExTRI; PMID 10416616]
- RELA+RELB complex induces transcription of CALCA [ExTRI; PMID 10416616]
- RELB complex induces transcription of CALCA [ExTRI; PMID 10416616]
- REL+RELA complex induces transcription of CALCA [ExTRI; PMID 10416616]
- REL+RELB complex induces transcription of CALCA [ExTRI; PMID 10416616]
- RUNX1 (Runt-related transcription factor 1) induces transcription of CALCA [ExTRI; PMID 21906677]
- STAT5A (Signal transducer and activator of transcription 5A) induces transcription of CALCA [ExTRI; PMID 23729680]
- TTF1 (Transcription termination factor 1) induces transcription of CALCA [ExTRI; PMID 9819427]
- USF1 (Upstream stimulatory factor 1) induces transcription of CALCA [ExTRI, GEREDB, RegNetwork, TRED, DoRothEA confidence D; PMID 18167349]
- USF2 (Upstream stimulatory factor 2) induces transcription of CALCA [ExTRI, GEREDB, RegNetwork, TRED, DoRothEA confidence D; PMID 18167349]
- WT1 (Wilms tumor protein) induces transcription of CALCA [ExTRI; PMID 9365158]
- ZBTB38 (Zinc finger and BTB domain-containing protein 38) induces transcription of CALCA [ExTRI; PMID 16115196]
- ZNF217 (Zinc finger protein 217) induces transcription of CALCA [ExTRI; PMID 16940172]
- ZNF91 (Zinc finger protein 91) induces transcription of CALCA [ExTRI; PMID 9427563]
- Transcription factors without a cited paper, each regulates transcription of CALCA: ATF1 [RegNetwork, TRED, DoRothEA confidence D]; CTCF, GATA3 [PAZAR, DoRothEA confidence D]